Fatty acid beta-oxidation in Patulibacter medicamentivorans

Class: Lipid metabolism. Proteins placed by automatic annotation (unreviewed entries).

Member: 3-hydroxyacyl-CoA dehydrogenase (EC 1.1.1.35). Genes: PAI11_16260 (H0E499)
  a (3S)-3-hydroxyacyl-CoA + NAD(+) = a 3-oxoacyl-CoA + NADH + H(+) [RHEA:22432]
Other members. Genes: PAI11_19350 (H0E548)
